Cell cycle organisation > mitosis and meiosis > meiotic recombination > meiotic crossover > FANCM-MHF DNA remodeling complex > DNA translocase component FANCM
Brassica napus, MapMan bin assignment (PLAZA 5.0)

Identifier: 13.3.5.5.4.1
Parent bin: Cell cycle organisation > mitosis and meiosis > meiotic recombination > meiotic crossover > FANCM-MHF DNA remodeling complex

Genes assigned to this bin (2):
- A05p23720
- C05p37130
